Nutrient uptake > metal homeostasis > copper > regulation > copper homeostasis regulator (SPL7)
Malus domestica, MapMan bin assignment (PLAZA 5.0)

Identifier: 25.4.3.1.1
Parent bin: Nutrient uptake > metal homeostasis > copper > regulation

Genes assigned to this bin (2):
- MD13G1175800
- MD16G1177600
